Carbon fixation in photosynthetic organisms - Methylophaga thalassica
KEGG pathway mtha00710
Organism: Methylophaga thalassica (Prokaryotes > Bacteria > other Gammaproteobacteria > Methylophaga)
Derived from the reference map by orthology, which does not show that the pathway is active here.
Class: Metabolism > Energy metabolism

Reductive pentose phosphate cycle (Calvin cycle) (module M00165, partly present):
Step 1: CO2 + D-Ribulose 1,5-bisphosphate => 3-Phospho-D-glycerate. Reaction R00024. No gene is listed for this step.
Step 2: 3-Phospho-D-glycerate => 3-Phospho-D-glyceroyl phosphate. ATP + 3-Phospho-D-glycerate <=> ADP + 3-Phospho-D-glyceroyl phosphate (R01512, EC 2.7.2.3). Catalysed by phosphoglycerate kinase: VSX76_03690.
Step 3: 3-Phospho-D-glyceroyl phosphate => D-Glyceraldehyde 3-phosphate. D-Glyceraldehyde 3-phosphate + Orthophosphate + NAD+ <=> 3-Phospho-D-glyceroyl phosphate + NADH + H+ (R01061, EC 1.2.1.12, 1.2.1.59). Catalysed by glyceraldehyde 3-phosphate dehydrogenase (phosphorylating): gap (VSX76_03685); glyceraldehyde-3-phosphate dehydrogenase (NAD(P)+) (phosphorylating): VSX76_01635. Alternatively: D-Glyceraldehyde 3-phosphate + Orthophosphate + NADP+ <=> 3-Phospho-D-glyceroyl phosphate + NADPH + H+ (R01063, EC 1.2.1.59). Catalysed by glyceraldehyde-3-phosphate dehydrogenase (NAD(P)+) (phosphorylating): VSX76_01635.
Step 4: D-Glyceraldehyde 3-phosphate <=> Glycerone phosphate (R01015, EC 5.3.1.1). Catalysed by triosephosphate isomerase (TIM): tpiA (VSX76_13395).
Step 5: D-Glyceraldehyde 3-phosphate + Glycerone phosphate => D-Fructose 1,6-bisphosphate. D-Fructose 1,6-bisphosphate <=> Glycerone phosphate + D-Glyceraldehyde 3-phosphate (R01068, EC 4.1.2.13). Catalysed by fructose-bisphosphate aldolase, class I: VSX76_00085; fructose-bisphosphate aldolase, class II: fba (VSX76_03700).
Step 6: D-Fructose 1,6-bisphosphate => D-Fructose 6-phosphate. D-Fructose 1,6-bisphosphate + H2O <=> D-Fructose 6-phosphate + Orthophosphate (R00762, EC 3.1.3.11). Catalysed by fructose-1,6-bisphosphatase I: VSX76_02685, VSX76_09355.
Step 7: D-Fructose 6-phosphate + D-Glyceraldehyde 3-phosphate <=> D-Erythrose 4-phosphate + D-Xylulose 5-phosphate (R01067, EC 2.2.1.1). Catalysed by transketolase: tkt (VSX76_00105), tkt (VSX76_03680).
Step 8: D-Erythrose 4-phosphate + Glycerone phosphate => Sedoheptulose 1,7-bisphosphate. Sedoheptulose 1,7-bisphosphate <=> Glycerone phosphate + D-Erythrose 4-phosphate (R01829, EC 4.1.2.13). Catalysed by fructose-bisphosphate aldolase, class I: VSX76_00085; fructose-bisphosphate aldolase, class II: fba.
Step 9: From the product of step 7: D-Erythrose 4-phosphate + D-Fructose 6-phosphate => Sedoheptulose 7-phosphate + D-Glyceraldehyde 3-phosphate. Sedoheptulose 7-phosphate + D-Glyceraldehyde 3-phosphate <=> D-Erythrose 4-phosphate + D-Fructose 6-phosphate (R08575, EC 2.2.1.2). Catalysed by transaldolase: VSX76_15485.
Step 10: From the product of step 8: Sedoheptulose 1,7-bisphosphate => Sedoheptulose 7-phosphate. Reaction R01845. No gene is listed for this step.
Step 11: Sedoheptulose 7-phosphate + D-Glyceraldehyde 3-phosphate <=> D-Ribose 5-phosphate + D-Xylulose 5-phosphate (R01641, EC 2.2.1.1). Catalysed by transketolase: tkt.
Step 12: D-Ribose 5-phosphate <=> D-Ribulose 5-phosphate (R01056, EC 5.3.1.6). Catalysed by ribose 5-phosphate isomerase A: rpiA (VSX76_12365), rpiA (VSX76_13750).
Step 13: From the product of step 11: D-Xylulose 5-phosphate => D-Ribulose 5-phosphate. D-Ribulose 5-phosphate <=> D-Xylulose 5-phosphate (R01529, EC 5.1.3.1). Catalysed by ribulose-phosphate 3-epimerase: rpe (VSX76_08365).
Step 14: D-Ribulose 5-phosphate => D-Ribulose 1,5-bisphosphate. Reaction R01523. No gene is listed for this step.

Further reactions:
  Phosphoenolpyruvate => Oxaloacetate. Orthophosphate + Oxaloacetate <=> H2O + Phosphoenolpyruvate + CO2 (R00345, EC 4.1.1.31). Catalysed by phosphoenolpyruvate carboxylase: ppc (VSX76_13560).
